Solute transport > channels > MIP family > Nodulin-26-like intrinsic protein (NIP)
Ceratophyllum demersum, MapMan bin assignment (PLAZA 5.0)

Identifier: 24.3.1.1
Parent bin: Solute transport > channels > MIP family

Genes assigned to this bin (3):
- CDE12G0738
- CDE10G0512
- CDE02G3297
